Organism: Evtepia gabavorous. Proteins placed by automatic annotation (unreviewed entries).

Sub-pathway: nicotinate D-ribonucleotide from nicotinate
Step 1 of 1: nicotinate phosphoribosyltransferase (EC 6.3.4.21). Genes: DV520_06980 (A0A3E2B3A8)
  5-phospho-alpha-D-ribose 1-diphosphate + nicotinate + ATP + H2O = nicotinate beta-D-ribonucleotide + ADP + phosphate + diphosphate [RHEA:36163]

Sub-pathway: deamido-NAD(+) from nicotinate D-ribonucleotide
Step 1 of 1: nicotinate-nucleotide adenylyltransferase (EC 2.7.7.18); bis(5'-nucleosyl)-tetraphosphatase (symmetrical) (EC 3.6.1.41). Genes: nadD (DV520_08810, A0A3E2B2E8)
  nicotinate beta-D-ribonucleotide + ATP + H(+) = deamido-NAD(+) + diphosphate [RHEA:22860]
  P(1),P(4)-bis(5'-adenosyl) tetraphosphate + H2O = 2 ADP + 2 H(+) [RHEA:24252]

Sub-pathway: NAD(+) from deamido-NAD(+) (ammonia route)
Step 1 of 1: NAD(+) synthase (EC 6.3.1.5). Genes: nadE (DV520_03980, A0A3E2B555)
  deamido-NAD(+) + NH4(+) + ATP = AMP + diphosphate + NAD(+) + H(+) [RHEA:21188]

Pathway: NAD(+) biosynthesis (cofactor biosynthesis) in Evtepia gabavorous.
